Galactose metabolism in Cephaloticoccus capnophilus

Class: Carbohydrate metabolism. Proteins placed by automatic annotation (unreviewed entries).

Member: UDP-glucose--hexose-1-phosphate uridylyltransferase (EC 2.7.7.12). Genes: AXK12_00765 (A0A139SU04)
  alpha-D-galactose 1-phosphate + UDP-alpha-D-glucose = alpha-D-glucose 1-phosphate + UDP-alpha-D-galactose [RHEA:13989]
Member: UDP-glucose 4-epimerase (EC 5.1.3.2). Genes: AXK12_04055 (A0A139SNF3)
  UDP-alpha-D-glucose = UDP-alpha-D-galactose [RHEA:22168]
